Organism: Poecile atricapillus. Proteins placed by automatic annotation (unreviewed entries).

Sub-pathway: dimethylallyl diphosphate from isopentenyl diphosphate
Step 1 of 1: isopentenyl-diphosphate Delta-isomerase (EC 5.3.3.2). Genes: Idi1 (POEATR_R13347, A0A7K7QWK4)
  isopentenyl diphosphate = dimethylallyl diphosphate [RHEA:23284]

Pathway: dimethylallyl diphosphate biosynthesis (isoprenoid biosynthesis) in Poecile atricapillus.
